S-adenosylmethioninamine biosynthesis in Pradoshia eiseniae

Class: Amine and polyamine biosynthesis. Proteins placed by automatic annotation (unreviewed entries).

Sub-pathway: S-adenosylmethioninamine from S-adenosyl-L-methionine
Step 1 of 1: adenosylmethionine decarboxylase (EC 4.1.1.50). Genes: speH (CYL18_13480, A0A2S7MY40)
  S-adenosyl-L-methionine + H(+) = S-adenosyl 3-(methylsulfanyl)propylamine + CO2 [RHEA:15981]
